# Two-component system - Elizabethkingia ursingii
KEGG pathway ego02020
Organism: Elizabethkingia ursingii (Prokaryotes > Bacteria > Bacteroidota > Elizabethkingia)
Projected from a reference pathway through KEGG orthologs, so not all of it need apply to this organism.
Class: Environmental Information Processing > Signal transduction

Interactions and regulation (reference wiring, genes placed by orthology):
* Key: -> activation, -| inhibition, => induced expression, =| repressed expression, --- binding, -+- dissociation, ..> indirect effect, -/- lost interaction, ... state change.
* Orthophosphate is linked to BBD34_00865 [phoR]/BBD34_10200 [phoR]/BBD34_15535 [phoR] (relation type not given)
* BBD34_00865 [phoR]/BBD34_10200 [phoR]/BBD34_15535 [phoR] -> BBD34_15530 [phoB1] (phosphorylation)
* BBD34_15530 [phoB1] => BBD34_01600 [ALP]/BBD34_17050 [ALP]
* BBD34_00870 [cssR] => BBD34_07805 [degP]
* Potassium cation -> BBD34_15060 [kdpD]

Genes:
* BBD34_00865: two-component sensor histidine kinase [K07636; EC 2.7.13.3]
* BBD34_10200: two-component sensor histidine kinase [K07636; EC 2.7.13.3]
* BBD34_15535: two-component sensor histidine kinase [K07636; EC 2.7.13.3]
* BBD34_15530: DNA-binding response regulator [K07658]
* BBD34_01600: alkaline phosphatase [K01077; EC 3.1.3.1]
* BBD34_17050: alkaline phosphatase [K01077; EC 3.1.3.1]
* BBD34_00870: two-component system response regulator [K07770]
* BBD34_07805: protease [K04771; EC 3.4.21.107]
* BBD34_15060: histidine kinase [K07646; EC 2.7.13.3]
* BBD34_15080: potassium-transporting ATPase subunit KdpA [K01546]
* BBD34_15075: K+-transporting ATPase subunit
* BBD34_15070: K+-transporting ATPase subunit
